Cholesterol metabolism in Myotis brandtii

Class: Steroid metabolism. Proteins placed by automatic annotation (unreviewed entries).

Member: galactosylceramidase (EC 3.2.1.46); glucosylceramidase (EC 3.2.1.45). Genes: D623_10031954 (S7PDL5)
  a beta-D-galactosyl-(1<->1')-N-acylsphing-4-enine + H2O = D-galactose + an N-acylsphing-4-enine [RHEA:14297]
  1-(beta-D-galactosyl)-N-dodecanoylsphing-4-enine + cholesterol = cholesteryl 3-beta-D-galactoside + N-dodecanoylsphing-4-enine [RHEA:70255]
  a beta-D-galactosyl-(1<->1')-N-acylsphing-4-enine + cholesterol = cholesteryl 3-beta-D-galactoside + an N-acylsphing-4-enine [RHEA:70235]
  beta-D-glucosyl-N-(9Z-octadecenoyl)-sphing-4E-enine + cholesterol = N-(9Z-octadecenoyl)-sphing-4-enine + cholesteryl 3-beta-D-glucoside [RHEA:58324]
  a beta-D-glucosyl-(1<->1')-N-acylsphing-4-enine + H2O = an N-acylsphing-4-enine + D-glucose [RHEA:13269]
  a beta-D-glucosyl-(1<->1')-N-acylsphing-4-enine + cholesterol = cholesteryl 3-beta-D-glucoside + an N-acylsphing-4-enine [RHEA:58264]
  cholesteryl 3-beta-D-glucoside + H2O = cholesterol + D-glucose [RHEA:11956]
  a beta-D-xylosyl-(1<->1')-N-acylsphing-4-enine + cholesterol = cholesteryl 3-beta-D-xyloside + an N-acylsphing-4-enine [RHEA:70239]
  beta-D-glucosyl-N-dodecanoylsphing-4-enine + cholesterol = N-dodecanoylsphing-4-enine + cholesteryl 3-beta-D-glucoside [RHEA:70307]
  beta-D-glucosyl-N-octanoylsphing-4E-enine + cholesterol = N-octanoylsphing-4-enine + cholesteryl 3-beta-D-glucoside [RHEA:70303]
  beta-D-glucosyl-(1<->1')-N-(15Z-tetracosenoyl)-sphing-4-enine + cholesterol = N-(15Z-tetracosenoyl)-sphing-4-enine + cholesteryl 3-beta-D-glucoside [RHEA:70315]
  beta-D-glucosyl-(1<->1)-N-octadecanoylsphing-4-enine + cholesterol = cholesteryl 3-beta-D-glucoside + N-octadecanoylsphing-4-enine [RHEA:70311]
  beta-D-xylosyl-(1<->1')-N-(9Z-octadecenoyl)-sphing-4-enine + cholesterol = cholesteryl 3-beta-D-xyloside + N-(9Z-octadecenoyl)-sphing-4-enine [RHEA:70251]
Member: ferredoxin--NAD(P)(+) reductase (naphthalene dioxygenase ferredoxin-specific) (EC 1.18.1.7); ferredoxin--NADP(+) reductase (EC 1.18.1.2); adrenodoxin-NADP(+) reductase (EC 1.18.1.6). Genes: D623_10019892 (S7QCW1)
  2 reduced [2Fe-2S]-[ferredoxin] + NADP(+) + H(+) = 2 oxidized [2Fe-2S]-[ferredoxin] + NADPH [RHEA:20125]
  2 reduced [adrenodoxin] + NADP(+) + H(+) = 2 oxidized [adrenodoxin] + NADPH [RHEA:42312]
Member: cholesterol monooxygenase (side-chain-cleaving) (EC 1.14.15.6). Genes: D623_10027235 (S7QAH4)
  2 reduced [adrenodoxin] + cholesterol + O2 + 2 H(+) = (22R)-hydroxycholesterol + 2 oxidized [adrenodoxin] + H2O [RHEA:34335]
  (20R,22R)-20,22-dihydroxycholesterol + 2 reduced [adrenodoxin] + O2 + 2 H(+) = 4-methylpentanal + pregnenolone + 2 oxidized [adrenodoxin] + 2 H2O [RHEA:34343]
  6 reduced [adrenodoxin] + cholesterol + 3 O2 + 6 H(+) = 4-methylpentanal + pregnenolone + 6 oxidized [adrenodoxin] + 4 H2O [RHEA:35739]
Member. Genes: D623_10030473 (S7MD18)
  cholesterol(in) = cholesterol(out) [RHEA:39747]
